O-Antigen repeat unit biosynthesis - Rathayibacter festucae
KEGG pathway rfs00542
Organism: Rathayibacter festucae (Prokaryotes > Bacteria > Actinomycetota > Rathayibacter)
Projected from a reference pathway through KEGG orthologs, so not all of it need apply to this organism.
Class: Metabolism > Glycan biosynthesis and metabolism

Genes:
* C1I64_03330: undecaprenyl-phosphate alpha-N-acetylglucosaminyl 1-phosphate transferase [K02851; EC 2.7.8.33, 2.7.8.35]
